Lipid metabolism > glycerolipid biosynthesis > phosphatidylglycerol
Beta vulgaris, MapMan bin assignment (PLAZA 5.0)

Identifier: 5.2.7
Parent bin: Lipid metabolism > glycerolipid biosynthesis
Child terms with annotated genes: Lipid metabolism > glycerolipid biosynthesis > phosphatidylglycerol > CDP-diacylglycerol synthase (9); Lipid metabolism > glycerolipid biosynthesis > phosphatidylglycerol > phosphatidylglycerophosphate synthase (PGPS) (1); Lipid metabolism > glycerolipid biosynthesis > phosphatidylglycerol > phosphatidylglycerophosphate phosphatase (PGPP) (1); Lipid metabolism > glycerolipid biosynthesis > phosphatidylglycerol > phosphatidylglycerophosphate phosphatase (PTPMT) (2)

Lipid metabolism > glycerolipid biosynthesis > phosphatidylglycerol > CDP-diacylglycerol synthase (9):
EL10Ac2g03273, EL10Ac3g06199, EL10Ac4g07683, EL10Ac4g07691, EL10Ac4g08525, EL10Ac5g11190, EL10Ac7g17627, EL10Ac8g19511, EL10Ac9g21959

Lipid metabolism > glycerolipid biosynthesis > phosphatidylglycerol > phosphatidylglycerophosphate synthase (PGPS) (1):
EL10Ac2g03525

Lipid metabolism > glycerolipid biosynthesis > phosphatidylglycerol > phosphatidylglycerophosphate phosphatase (PGPP) (1):
EL10Ac8g19235

Lipid metabolism > glycerolipid biosynthesis > phosphatidylglycerol > phosphatidylglycerophosphate phosphatase (PTPMT) (2):
EL10Ac5g12324 EL10Ac8g18351
